Thiamine diphosphate biosynthesis in Haladaptatus litoreus

Class: Cofactor biosynthesis. Proteins placed by automatic annotation (unreviewed entries).

Sub-pathway: thiamine diphosphate from thiamine phosphate
Step 1 of 1: thiamine-phosphate kinase (EC 2.7.4.16). Genes: thiL (SAMN05421858_2417, A0A1N7B989)
  thiamine phosphate + ATP = thiamine diphosphate + ADP [RHEA:15913]

Not placed at a step:
Member: tRNA uracil 4-sulfurtransferase (EC 2.8.1.4). Genes: thiI (SAMN05421858_1596, A0A1N6YJJ1)
  [ThiI sulfur-carrier protein]-S-sulfanyl-L-cysteine + a uridine in tRNA + 2 reduced [2Fe-2S]-[ferredoxin] + ATP + H(+) = [ThiI sulfur-carrier protein]-L-cysteine + a 4-thiouridine in tRNA + 2 oxidized [2Fe-2S]-[ferredoxin] + AMP + diphosphate [RHEA:24176]
  [ThiS sulfur-carrier protein]-C-terminal Gly-Gly-AMP + S-sulfanyl-L-cysteinyl-[cysteine desulfurase] + AH2 = [ThiS sulfur-carrier protein]-C-terminal-Gly-aminoethanethioate + L-cysteinyl-[cysteine desulfurase] + A + AMP + 2 H(+) [RHEA:43340]
Member: sulfide-dependent adenosine diphosphate thiazole synthase (EC 2.4.2.59). Genes: thi4 (SAMN05421858_0145, A0A1N6UY69)
  hydrogen sulfide + glycine + NAD(+) = ADP-5-ethyl-4-methylthiazole-2-carboxylate + nicotinamide + 3 H2O + H(+) [RHEA:55704]
